Coenzyme F0 biosynthesis in Aromatoleum tolulyticum

Class: Cofactor biosynthesis. Proteins placed by automatic annotation (unreviewed entries).

Member: 5-amino-6-(D-ribitylamino)uracil--L-tyrosine 4-hydroxyphenyl transferase (EC 2.5.1.147); 7,8-didemethyl-8-hydroxy-5-deazariboflavin synthase (EC 4.3.1.32). Genes: SAMN05421829_12246 (A0A1N7C7L6)
  5-amino-6-(D-ribitylamino)uracil + L-tyrosine + S-adenosyl-L-methionine = 5-amino-5-(4-hydroxybenzyl)-6-(D-ribitylimino)-5,6-dihydrouracil + 2-iminoacetate + 5'-deoxyadenosine + L-methionine + H(+) [RHEA:55200]
  5-amino-5-(4-hydroxybenzyl)-6-(D-ribitylimino)-5,6-dihydrouracil + S-adenosyl-L-methionine = 7,8-didemethyl-8-hydroxy-5-deazariboflavin + 5'-deoxyadenosine + L-methionine + NH4(+) + H(+) [RHEA:55204]
